Pathway: Other glycan degradation - Lentisphaera profundi
KEGG pathway lpro00511
Organism: Lentisphaera profundi (Prokaryotes > Bacteria > Lentisphaerota > Lentisphaera)
The steps and any description are KEGG's general ones. This genome's genes are matched to them by orthology.
Only part of this genome's gene assignments is listed here.
Class: Metabolism > Glycan biosynthesis and metabolism

## Genes
  PQO03_10035: glycoside hydrolase family 2 TIM barrel-domain containing protein [K01190; EC 3.2.1.23]
  PQO03_17325: glycoside hydrolase family 2 TIM barrel-domain containing protein [K01190; EC 3.2.1.23]
  PQO03_17810: hypothetical protein [K01192; EC 3.2.1.25]
  PQO03_05690: alpha-L-fucosidase [K01206; EC 3.2.1.51]
  PQO03_05720: alpha-L-fucosidase [K01206; EC 3.2.1.51]
  PQO03_06860: alpha-L-fucosidase [K01206; EC 3.2.1.51]
  PQO03_17630: alpha-L-fucosidase [K01206; EC 3.2.1.51]
  PQO03_08510: beta-N-acetylhexosaminidase [K12373; EC 3.2.1.52]
  PQO03_08520: family 20 glycosylhydrolase [K12373; EC 3.2.1.52]
  PQO03_13790: beta-N-acetylhexosaminidase [K12373; EC 3.2.1.52]
  PQO03_16860: family 20 glycosylhydrolase [K12373; EC 3.2.1.52]
  PQO03_02880: glycoside hydrolase family 95 protein [K15923; EC 3.2.1.51]
  PQO03_04205: glycoside hydrolase family 95 protein [K15923; EC 3.2.1.51]
  PQO03_04785: glycoside hydrolase N-terminal domain-containing protein [K15923; EC 3.2.1.51]
  PQO03_06110: glycoside hydrolase family 95 protein [K15923; EC 3.2.1.51]
  PQO03_12280: glycoside hydrolase N-terminal domain-containing protein [K15923; EC 3.2.1.51]
  PQO03_14045: glycoside hydrolase family 95 protein [K15923; EC 3.2.1.51]
  PQO03_15955: glycoside hydrolase N-terminal domain-containing protein [K15923; EC 3.2.1.51]
  PQO03_16235: glycoside hydrolase N-terminal domain-containing protein [K15923; EC 3.2.1.51]
  PQO03_17175: glycoside hydrolase family 95 protein [K15923; EC 3.2.1.51]
  PQO03_21910: glycoside hydrolase family 95 protein [K15923; EC 3.2.1.51]
